Organism: Longimicrobium terrae. Proteins placed by automatic annotation (unreviewed entries).

Sub-pathway: 2-dehydro-3-deoxy-D-gluconate from pectin
Step 1 of 5: pectinesterase (EC 3.1.1.11). Genes: HNQ61_000710 (A0A841GS14)
  [(1->4)-alpha-D-galacturonosyl methyl ester](n) + n H2O = [(1->4)-alpha-D-galacturonosyl](n) + n methanol + n H(+) [RHEA:22380]
Step 4 of 5: 5-dehydro-4-deoxy-D-glucuronate isomerase (EC 5.3.1.17). Genes: kduI (HNQ61_004311, A0A841H3U4), kduI (HNQ61_005653, A0A841H7U4)
  5-dehydro-4-deoxy-D-glucuronate = 3-deoxy-D-glycero-2,5-hexodiulosonate [RHEA:23896]

Pathway: pectin degradation (glycan metabolism) in Longimicrobium terrae.
